Hydrogen sulfide biosynthesis in Kalanchoe fedtschenkoi

Class: Sulfur metabolism. Proteins placed by automatic annotation (unreviewed entries).

Sub-pathway: sulfite from sulfate
Step 2 of 3: adenylyl-sulfate kinase (EC 2.7.1.25). Genes: Kaladp0040s0223.v1.1 (A0A7N0TME2), Kaladp0068s0286.v1.1 (A0A7N0UHS0), Kaladp0094s0132.v1.1 (A0A7N0UYV2)
  adenosine 5'-phosphosulfate + ATP = 3'-phosphoadenylyl sulfate + ADP + H(+) [RHEA:24152]
